Organism: Ruania alba. Proteins placed by automatic annotation (unreviewed entries).

Sub-pathway: GMP from XMP (L-Gln route)
Step 1 of 1: GMP synthase (glutamine-hydrolyzing) (EC 6.3.5.2). Genes: guaA (SAMN04488554_0355, A0A1H5CF20)
  XMP + L-glutamine + ATP + H2O = GMP + L-glutamate + AMP + diphosphate + 2 H(+) [RHEA:11680]

Pathway: GMP biosynthesis (purine metabolism) in Ruania alba.
